D-Amino acid metabolism - Acidimicrobium ferrooxidans
KEGG pathway afo00470
Organism: Acidimicrobium ferrooxidans (Prokaryotes > Bacteria > Actinomycetota > Acidimicrobium)
Projected from a reference pathway through KEGG orthologs, so not all of it need apply to this organism.
Only part of this genome's gene assignments is listed here.
Class: Metabolism > Metabolism of other amino acids

Reactions:
  D-Arginine => D-Ornithine. D-Arginine + H2O <=> D-Ornithine + Urea (R02458, EC 3.5.3.10). Catalysed by guanidinobutyrase / D-arginase: Afer_0273.
  L-Alanine <=> D-Alanine (R00401, EC 5.1.1.1). Catalysed by alanine racemase: Afer_0437.
  D-Alanine => D-Alanyl-D-alanine. ATP + 2 D-Alanine <=> ADP + Orthophosphate + D-Alanyl-D-alanine (R01150, EC 6.3.2.4). Catalysed by D-alanine-D-alanine ligase: Afer_0599.
  D-Glutamine => D-Glutamate. D-Glutamine + H2O <=> D-Glutamate + Ammonia (R01579, EC 3.5.1.2). Catalysed by phosphoribosylformylglycinamidine synthase subunit PurQ / glutaminase: Afer_1953.
  D-Glutamate => UDP-N-acetylmuramoyl-L-alanyl-D-glutamate. ATP + UDP-N-acetylmuramoyl-L-alanine + D-Glutamate <=> ADP + Orthophosphate + UDP-N-acetylmuramoyl-L-alanyl-D-glutamate (R02783, EC 6.3.2.9). Catalysed by UDP-N-acetylmuramoylalanine--D-glutamate ligase: Afer_1247.
  L-Glutamate <=> D-Glutamate (R00260, EC 5.1.1.3). Catalysed by glutamate racemase: Afer_1752.
  D-Phenylalanine => Phenylpyruvate. D-Phenylalanine + H2O + Quinone <=> Phenylpyruvate + Ammonia + Hydroquinone (R01374, EC 1.4.5.1). Catalysed by D-amino-acid dehydrogenase: Afer_0198.
  LL-2,6-Diaminoheptanedioate <=> meso-2,6-Diaminoheptanedioate (R02735, EC 5.1.1.7). Catalysed by diaminopimelate epimerase: Afer_0657.
  meso-2,6-Diaminoheptanedioate => L-Lysine. meso-2,6-Diaminoheptanedioate <=> L-Lysine + CO2 (R00451, EC 4.1.1.20). Catalysed by diaminopimelate decarboxylase: Afer_1814.
